Chorismate biosynthesis in Dictyoglomus turgidum DSM 6724

Class: Metabolic intermediate biosynthesis. Proteins placed by automatic annotation (unreviewed entries).

Sub-pathway: chorismate from D-erythrose 4-phosphate and phosphoenolpyruvate
Step 6 of 7: 3-phosphoshikimate 1-carboxyvinyltransferase (EC 2.5.1.19). Genes: aroA (Dtur_1059, B8E262)
  3-phosphoshikimate + phosphoenolpyruvate = 5-O-(1-carboxyvinyl)-3-phosphoshikimate + phosphate [RHEA:21256]
Step 7 of 7: chorismate synthase (EC 4.2.3.5). Genes: aroC (Dtur_1055, B8E258)
  5-O-(1-carboxyvinyl)-3-phosphoshikimate = chorismate + phosphate [RHEA:21020]
